RNA processing > organelle machinery > ribonuclease activities > endoribonuclease (RNC3/4)
Helianthus annuus, MapMan bin assignment (PLAZA 5.0)

Identifier: 16.11.1.8
Parent bin: RNA processing > organelle machinery > ribonuclease activities

Genes assigned to this bin (1):
- HanXRQChr10g0310911
